Glycolysis/gluconeogenesis in Bacteroides faecis ERR1203949
Subsystem of AGORA2 Bacteroides faecis ERR1203949, a genome-scale metabolic model of Bacteroides faecis ERR1203949, version 2.01. It holds 24 reactions and 33 genes.

- Acetate + ATP + CoA -> Acetyl-CoA + AMP + Diphosphate in the cytosol. Acetyl Coenzyme A Synthetase (EC 6.2.1.1), no gene assigned.
- S-Acetyldihydrolipoamide + CoA <-> Acetyl-CoA + dihydrolipoamide in the cytosol. pyruvate dehydrogenase (dihydrolipoamide) reversible (EC 2.3.1.12), encoded by ERR1203949.contigs.RAST.CDS.2254.
- dihydrolipoamide + NAD+ -> H+ + lipoamide + NADH in the cytosol. pyruvate dehydrogenase (dihydrolipoamide dehydrogenase) (EC 1.8.1.4), encoded by ERR1203949.contigs.RAST.CDS.4284 or ERR1203949.contigs.RAST.CDS.2256 or (ERR1203949.contigs.RAST.CDS.1965 or ERR1203949.contigs.RAST.CDS.3545).
- Ethanol + NAD+ <-> Acetaldehyde + H+ + NADH in the cytosol. alcohol dehydrogenase (ethanol) (EC 1.1.1.1, 1.1.1.71), encoded by ERR1203949.contigs.RAST.CDS.4391 or ERR1203949.contigs.RAST.CDS.2345.
- D-Glycerate 2-phosphate <-> H2O + Phosphoenolpyruvate in the cytosol. Enolase (EC 4.2.1.11), encoded by ERR1203949.contigs.RAST.CDS.2329.
- ADP + H+ + Phosphoenolpyruvate -> ATP + Pyruvate in the cytosol. Pyruvate Kinase (EC 2.7.1.40), encoded by ERR1203949.contigs.RAST.CDS.4582.
- ATP + phosphate + Pyruvate -> AMP + H+ + Phosphoenolpyruvate + Diphosphate in the cytosol. Pyruvate,phosphate dikinase. (EC 2.7.9.1), encoded by ERR1203949.contigs.RAST.CDS.2655.
- ATP + H2O + Pyruvate -> AMP + 2 H+ + Phosphoenolpyruvate + phosphate in the cytosol. phosphoenolpyruvate synthase (EC 2.7.9.2), encoded by ERR1203949.contigs.RAST.CDS.2097.
- beta D-glucose <-> D-glucose in the cytosol. aldose 1-epimerase (glucose), reversible (EC 5.1.3.3), encoded by ERR1203949.contigs.RAST.CDS.2818 or ERR1203949.contigs.RAST.CDS.2208 or ERR1203949.contigs.RAST.CDS.4576 or ERR1203949.contigs.RAST.CDS.2814 or ERR1203949.contigs.RAST.CDS.2194.
- ATP + D-glucose -> ADP + D-Glucose 6-phosphate + H+ in the cytosol. Hexokinase (D-Glucose:ATP) (EC 2.7.1.1, 2.7.1.2), encoded by (ERR1203949.contigs.RAST.CDS.1313 or ERR1203949.contigs.RAST.CDS.1086) or ERR1203949.contigs.RAST.CDS.1063.
- D-Glucose 6-phosphate <-> beta-D-glucose 6-phosphate in the cytosol. alpha-D-Glucose 6-phosphate ketol-isomerase (EC 5.3.1.9), encoded by ERR1203949.contigs.RAST.CDS.711.
- beta-D-glucose 6-phosphate <-> D-Fructose 6-phosphate in the cytosol. beta-D-Glucose 6-phosphate ketol-isomerase (EC 5.3.1.9), encoded by ERR1203949.contigs.RAST.CDS.711.
- ATP + D-Fructose 6-phosphate -> ADP + D-Fructose 1,6-bisphosphate + H+ in the cytosol. Phosphofructokinase (EC 2.7.1.11), encoded by ERR1203949.contigs.RAST.CDS.1038 or ERR1203949.contigs.RAST.CDS.3340.
- D-Fructose 1,6-bisphosphate <-> Dihydroxyacetone phosphate + Glyceraldehyde 3-phosphate in the cytosol. Fructose-Bisphosphate Aldolase (EC 4.1.2.13), encoded by ERR1203949.contigs.RAST.CDS.4483 or ERR1203949.contigs.RAST.CDS.4449.
- Dihydroxyacetone phosphate <-> Glyceraldehyde 3-phosphate in the cytosol. Triose-Phosphate Isomerase (EC 5.3.1.1), encoded by ERR1203949.contigs.RAST.CDS.4904 or ERR1203949.contigs.RAST.CDS.4905.
- Glyceraldehyde 3-phosphate + NAD+ + phosphate <-> 3-Phospho-D-glyceroyl phosphate + H+ + NADH in the cytosol. Glyceraldehyde-3-Phosphate Dehydrogenase (EC 1.2.1.12, 1.2.1.59), encoded by ERR1203949.contigs.RAST.CDS.3902.
- 3-Phospho-D-glycerate + ATP <-> 3-Phospho-D-glyceroyl phosphate + ADP in the cytosol. Phosphoglycerate Kinase (EC 2.7.2.3), encoded by ERR1203949.contigs.RAST.CDS.4463.
- D-Fructose 1,6-bisphosphate + H2O -> D-Fructose 6-phosphate + phosphate in the cytosol. Fructose-Bisphosphatase (EC 3.1.3.11), encoded by ERR1203949.contigs.RAST.CDS.5081.
- D-Glucose 6-phosphate <-> D-Fructose 6-phosphate in the cytosol. Glucose-6-Phosphate Isomerase (EC 5.3.1.9), encoded by ERR1203949.contigs.RAST.CDS.711.
- beta D-Glucose 1-phosphate <-> beta-D-glucose 6-phosphate in the cytosol. phosphoglucomutase (EC 5.4.2.2), encoded by ERR1203949.contigs.RAST.CDS.714.
- D-Glucose 1-phosphate <-> D-Glucose 6-phosphate in the cytosol. Phosphoglucomutase (EC 5.4.2.2, 5.4.2.5, 5.4.2.8), encoded by ERR1203949.contigs.RAST.CDS.3565.
- ATP + beta D-glucose -> ADP + beta-D-glucose 6-phosphate + H+ in the cytosol. ATPD-glucose 6-phosphotransferase (EC 2.7.1.1), encoded by (ERR1203949.contigs.RAST.CDS.1086 or ERR1203949.contigs.RAST.CDS.1313) or ERR1203949.contigs.RAST.CDS.1063.
- ATP + D-Tagatose 6-phosphate -> ADP + H+ + D-Tagatose 1,6-biphosphate in the cytosol. Phosphofructokinase (EC 2.7.1.11), encoded by ERR1203949.contigs.RAST.CDS.3340 or ERR1203949.contigs.RAST.CDS.1038.
- D-Glycerate 2-phosphate <-> 3-Phospho-D-glycerate in the cytosol. Phosphoglycerate Mutase (EC 5.4.2.1, 5.4.2.11, 5.4.2.12), encoded by ERR1203949.contigs.RAST.CDS.4450 or ERR1203949.contigs.RAST.CDS.1832.

Genes: ERR1203949.contigs.RAST.CDS.4391, ERR1203949.contigs.RAST.CDS.2345, ERR1203949.contigs.RAST.CDS.2329, ERR1203949.contigs.RAST.CDS.4483, ERR1203949.contigs.RAST.CDS.4449, ERR1203949.contigs.RAST.CDS.5081, ERR1203949.contigs.RAST.CDS.711, ERR1203949.contigs.RAST.CDS.2818, ERR1203949.contigs.RAST.CDS.2208, ERR1203949.contigs.RAST.CDS.4576, ERR1203949.contigs.RAST.CDS.2814, ERR1203949.contigs.RAST.CDS.2194, ERR1203949.contigs.RAST.CDS.3902, ERR1203949.contigs.RAST.CDS.1313, ERR1203949.contigs.RAST.CDS.1086, ERR1203949.contigs.RAST.CDS.1063, ERR1203949.contigs.RAST.CDS.2254, ERR1203949.contigs.RAST.CDS.4284, ERR1203949.contigs.RAST.CDS.2256, ERR1203949.contigs.RAST.CDS.1965, ERR1203949.contigs.RAST.CDS.3545, ERR1203949.contigs.RAST.CDS.1038, ERR1203949.contigs.RAST.CDS.3340, ERR1203949.contigs.RAST.CDS.4463, ERR1203949.contigs.RAST.CDS.4450, ERR1203949.contigs.RAST.CDS.1832, ERR1203949.contigs.RAST.CDS.3565, ERR1203949.contigs.RAST.CDS.714, ERR1203949.contigs.RAST.CDS.2655, ERR1203949.contigs.RAST.CDS.2097, ERR1203949.contigs.RAST.CDS.4582, ERR1203949.contigs.RAST.CDS.4904, ERR1203949.contigs.RAST.CDS.4905